MapMan bin: RNA biosynthesis > RNA polymerase II-dependent transcription > transcription initiation > TFIIf basal transcription factor heterodimer
Species: Magnolia biondii
Database: MapMan bin assignment (PLAZA 5.0)
Identifier: 15.3.3.4
Parent bin: RNA biosynthesis > RNA polymerase II-dependent transcription > transcription initiation
Child terms with annotated genes: RNA biosynthesis > RNA polymerase II-dependent transcription > transcription initiation > TFIIf basal transcription factor heterodimer > subunit alpha (1)

RNA biosynthesis > RNA polymerase II-dependent transcription > transcription initiation > TFIIf basal transcription factor heterodimer > subunit alpha (1):
- MBI16_g42266_MAGBIO
